# Aminoacyl-tRNA biosynthesis - Rathayibacter festucae
KEGG pathway rfs00970
Organism: Rathayibacter festucae (Prokaryotes > Bacteria > Actinomycetota > Rathayibacter)
The steps and any description are KEGG's general ones. This genome's genes are matched to them by orthology.
Class: Genetic Information Processing > Translation

[Reactions]
  L-Tyrosine => L-Tyrosyl-tRNA(Tyr). ATP + L-Tyrosine + tRNA(Tyr) <=> AMP + Diphosphate + L-Tyrosyl-tRNA(Tyr) (R02918, EC 6.1.1.1). Catalysed by tyrosyl-tRNA synthetase: C1I64_09580.
  L-Alanine => L-Alanyl-tRNA. ATP + L-Alanine + tRNA(Ala) <=> AMP + Diphosphate + L-Alanyl-tRNA (R03038, EC 6.1.1.7). Catalysed by alanyl-tRNA synthetase: C1I64_08450.
  L-Arginine => L-Arginyl-tRNA(Arg). ATP + L-Arginine + tRNA(Arg) <=> AMP + Diphosphate + L-Arginyl-tRNA(Arg) (R03646, EC 6.1.1.19). Catalysed by arginyl-tRNA synthetase: C1I64_03175.
  L-Asparaginyl-tRNA(Asn) => L-Aspartyl-tRNA(Asn). L-Asparaginyl-tRNA(Asn) + L-Glutamate + Orthophosphate + ADP <=> L-Aspartyl-tRNA(Asn) + L-Glutamine + ATP + H2O (R04212, EC 6.3.5.6). Catalysed by aspartyl-tRNA(Asn)/glutamyl-tRNA(Gln) amidotransferase subunit A: C1I64_05120; aspartyl-tRNA(Asn)/glutamyl-tRNA(Gln) amidotransferase subunit B: C1I64_05125; aspartyl-tRNA(Asn)/glutamyl-tRNA(Gln) amidotransferase subunit C: C1I64_05115.
  L-Cysteine => L-Cysteinyl-tRNA(Cys). ATP + L-Cysteine + tRNA(Cys) <=> AMP + Diphosphate + L-Cysteinyl-tRNA(Cys) (R03650, EC 6.1.1.16). Catalysed by cysteinyl-tRNA synthetase: C1I64_01515.
  Glutaminyl-tRNA => L-Glutamyl-tRNA(Gln). Glutaminyl-tRNA + L-Glutamate + Orthophosphate + ADP <=> L-Glutamyl-tRNA(Gln) + L-Glutamine + ATP + H2O (R03905, EC 6.3.5.7). Catalysed by aspartyl-tRNA(Asn)/glutamyl-tRNA(Gln) amidotransferase subunit A: C1I64_05120; aspartyl-tRNA(Asn)/glutamyl-tRNA(Gln) amidotransferase subunit B: C1I64_05125; aspartyl-tRNA(Asn)/glutamyl-tRNA(Gln) amidotransferase subunit C: C1I64_05115.
  Glycine => Glycyl-tRNA(Gly). ATP + Glycine + tRNA(Gly) <=> AMP + Diphosphate + Glycyl-tRNA(Gly) (R03654, EC 6.1.1.14). Catalysed by glycyl-tRNA synthetase: C1I64_19665.
  L-Histidine => L-Histidyl-tRNA(His). ATP + L-Histidine + tRNA(His) <=> AMP + Diphosphate + L-Histidyl-tRNA(His) (R03655, EC 6.1.1.21). Catalysed by histidyl-tRNA synthetase: C1I64_10890.
  L-Isoleucine => L-Isoleucyl-tRNA(Ile). ATP + L-Isoleucine + tRNA(Ile) <=> AMP + Diphosphate + L-Isoleucyl-tRNA(Ile) (R03656, EC 6.1.1.5). Catalysed by isoleucyl-tRNA synthetase: C1I64_05440.
  L-Leucine => L-Leucyl-tRNA. ATP + L-Leucine + tRNA(Leu) <=> AMP + Diphosphate + L-Leucyl-tRNA (R03657, EC 6.1.1.4). Catalysed by leucyl-tRNA synthetase: C1I64_03920.
  L-Lysine => L-Lysyl-tRNA. ATP + L-Lysine + tRNA(Lys) <=> AMP + Diphosphate + L-Lysyl-tRNA (R03658, EC 6.1.1.6). Catalysed by lysyl-tRNA synthetase, class II: lysS (C1I64_13595).
  L-Methionine => L-Methionyl-tRNA. ATP + L-Methionine + tRNA(Met) <=> AMP + Diphosphate + L-Methionyl-tRNA (R03659, EC 6.1.1.10). Catalysed by methionyl-tRNA synthetase: C1I64_11020.
  L-Methionyl-tRNA + 10-Formyltetrahydrofolate <=> Tetrahydrofolate + N-Formylmethionyl-tRNA (R03940, EC 2.1.2.9). Catalysed by methionyl-tRNA formyltransferase: fmt (C1I64_08340).
  L-Phenylalanine => L-Phenylalanyl-tRNA(Phe). ATP + L-Phenylalanine + tRNA(Phe) <=> AMP + Diphosphate + L-Phenylalanyl-tRNA(Phe) (R03660, EC 6.1.1.20). Catalysed by phenylalanyl-tRNA synthetase alpha chain: C1I64_09635; phenylalanyl-tRNA synthetase beta chain: C1I64_09630.
  L-Proline => L-Prolyl-tRNA(Pro). ATP + L-Proline + tRNA(Pro) <=> AMP + Diphosphate + L-Prolyl-tRNA(Pro) (R03661, EC 6.1.1.15). Catalysed by prolyl-tRNA synthetase: C1I64_03485.
  L-Serine => L-Seryl-tRNA(Ser). ATP + L-Serine + tRNA(Ser) <=> AMP + Diphosphate + L-Seryl-tRNA(Ser) (R03662, EC 6.1.1.11). Catalysed by seryl-tRNA synthetase: C1I64_00530.
  L-Threonine => L-Threonyl-tRNA(Thr). ATP + L-Threonine + tRNA(Thr) <=> AMP + Diphosphate + L-Threonyl-tRNA(Thr) (R03663, EC 6.1.1.3). Catalysed by threonyl-tRNA synthetase: C1I64_08590.
  L-Tryptophan => L-Tryptophanyl-tRNA(Trp). ATP + L-Tryptophan + tRNA(Trp) <=> AMP + Diphosphate + L-Tryptophanyl-tRNA(Trp) (R03664, EC 6.1.1.2). Catalysed by tryptophanyl-tRNA synthetase: trpS (C1I64_02105).
  L-Valine => L-Valyl-tRNA(Val). ATP + L-Valine + tRNA(Val) <=> AMP + Diphosphate + L-Valyl-tRNA(Val) (R03665, EC 6.1.1.9). Catalysed by valyl-tRNA synthetase: valS (C1I64_05430).
  L-Glutamate => L-Glutamyl-tRNA(Glu). tRNA(Glu) + L-Glutamate + ATP <=> L-Glutamyl-tRNA(Glu) + Diphosphate + AMP (R05578, EC 6.1.1.17). Catalysed by glutamyl-tRNA synthetase: C1I64_10160.
  L-Serine => L-Seryl-tRNA(Sec). ATP + L-Serine + tRNA(Sec) <=> AMP + Diphosphate + L-Seryl-tRNA(Sec) (R08218, EC 6.1.1.11). Catalysed by seryl-tRNA synthetase: C1I64_00530.

[Other genes on the map]
  C1I64_01915: tRNA-Ala [K14218]
  C1I64_05515: tRNA-Ala [K14218]
  C1I64_16255: tRNA-Ala [K14218]
  C1I64_01665: tRNA-Arg [K14219]
  C1I64_05230: tRNA-Arg [K14219]
  C1I64_03160: tRNA-Arg [K14219]
  C1I64_13465: tRNA-Arg [K14219]
  C1I64_04145: tRNA-Asn [K14220]
  C1I64_13700: tRNA-Asp [K14221]
  C1I64_08700: tRNA-Cys [K14222]
  C1I64_13100: tRNA-Cys [K14222]
  C1I64_10985: tRNA-Gln [K14223]
  C1I64_10150: tRNA-Gln [K14223]
  C1I64_03675: tRNA-Glu [K14224]
  C1I64_13695: tRNA-Glu [K14224]
  C1I64_19580: tRNA-Gly [K14225]
  C1I64_05385: tRNA-Gly [K14225]
  C1I64_08705: tRNA-Gly [K14225]
  C1I64_05215: tRNA-His [K14226]
  C1I64_16260: tRNA-Ile [K14227]
  C1I64_08200: tRNA-Leu [K14228]
  C1I64_07825: tRNA-Leu [K14228]
  C1I64_10500: tRNA-Leu [K14228]
  C1I64_10840: tRNA-Leu [K14228]
  C1I64_16155: tRNA-Leu [K14228]
  C1I64_01380: tRNA-Lys [K14229]
  C1I64_10425: tRNA-Lys [K14229]
  C1I64_04175: tRNA-Met [K14230]
  C1I64_10640: tRNA-Met [K14230]
  C1I64_12285: tRNA-Met [K14230]
  C1I64_13705: tRNA-Phe [K14231]
  C1I64_09490: tRNA-Pro [K14232]
  C1I64_05390: tRNA-Pro [K14232]
  C1I64_11420: tRNA-Pro [K14232]
  C1I64_00585: tRNA-Ser [K14233]
  C1I64_11540: tRNA-Ser [K14233]
  C1I64_00540: tRNA-Ser [K14233]
  C1I64_13510: tRNA-Ser [K14233]
  C1I64_01545: tRNA-Thr [K14234]
  C1I64_11340: tRNA-Thr [K14234]
  C1I64_12290: tRNA-Thr [K14234]
  C1I64_12180: tRNA-Trp [K14235]
  C1I64_12365: tRNA-Tyr [K14236]
  C1I64_08710: tRNA-Val [K14237]
  C1I64_08695: tRNA-Val [K14237]
  C1I64_04280: tRNA-Val [K14237]
